Organism: Aleadryas rufinucha. Proteins placed by automatic annotation (unreviewed entries).

Sub-pathway: phosphatidylcholine from phosphocholine
Step 1 of 2: choline-phosphate cytidylyltransferase (EC 2.7.7.15). Genes: Pcyt1b (ALERUF_R04029, A0A7K8HIZ5), Pcyt1a (ALERUF_R11887, A0A7K8I1W4)
  phosphocholine + CTP + H(+) = CDP-choline + diphosphate [RHEA:18997]

Not placed at a step:
Member. Genes: Pemt (ALERUF_R07070, A0A7K8H9Y4)
  1,2-di-(9Z,12Z,15Z-octadecatrienoyl)-sn-glycero-3-phosphoethanolamine + S-adenosyl-L-methionine = 1,2-di-(9Z,12Z,15Z-octadecatrienoyl)-sn-glycero-3-phospho-N-methylethanolamine + S-adenosyl-L-homocysteine + H(+) [RHEA:70751]
  1-hexadecanoyl-2-(4Z,7Z,10Z,13Z,16Z,19Z-docosahexaenoyl)-sn-glycero-3-phospho-N,N-dimethylethanolamine + S-adenosyl-L-methionine = 1-hexadecanoyl-2-(4Z,7Z,10Z,13Z,16Z,19Z-docosahexaenoyl)-sn-glycero-3-phosphocholine + S-adenosyl-L-homocysteine + H(+) [RHEA:70771]
  1,2-di-(9Z-octadecenoyl)-sn-glycero-3-phospho-N,N-dimethylethanolamine + S-adenosyl-L-methionine = 1,2-di-(9Z-octadecenoyl)-sn-glycero-3-phosphocholine + S-adenosyl-L-homocysteine + H(+) [RHEA:70623]
  1,2-di-(9Z-octadecenoyl)-sn-glycero-3-phospho-N-methylethanolamine + S-adenosyl-L-methionine = 1,2-di-(9Z-octadecenoyl)-sn-glycero-3-phospho-N,N-dimethylethanolamine + S-adenosyl-L-homocysteine + H(+) [RHEA:46112]
  1,2-di-(9Z,12Z-octadecadienoyl)-sn-glycero-3-phospho-N-methylethanolamine + S-adenosyl-L-methionine = 1,2-di-(9Z,12Z-octadecadienoyl)-sn-glycero-3-phospho-N,N-dimethylethanolamine + S-adenosyl-L-homocysteine + H(+) [RHEA:70743]
  1,2-di-(9Z,12Z,15Z-octadecatrienoyl)-sn-glycero-3-phospho-N,N-dimethylethanolamine + S-adenosyl-L-methionine = 1,2-di-(9Z,12Z,15Z-octadecatrienoyl)-sn-glycero-3-phosphocholine + S-adenosyl-L-homocysteine + H(+) [RHEA:70759]
  1,2-di-(9Z,12Z-octadecadienoyl)-sn-glycero-3-phospho-N,N-dimethylethanolamine + S-adenosyl-L-methionine = 1,2-di-(9Z,12Z-octadecadienoyl)-sn-glycero-3-phosphocholine + S-adenosyl-L-homocysteine + H(+) [RHEA:70747]
  1,2-di-(9Z,12Z,15Z-octadecatrienoyl)-sn-glycero-3-phospho-N-methylethanolamine + S-adenosyl-L-methionine = 1,2-di-(9Z,12Z,15Z-octadecatrienoyl)-sn-glycero-3-phospho-N,N-dimethylethanolamine + S-adenosyl-L-homocysteine + H(+) [RHEA:70755]
  1,2-di-(9Z,12Z-octadecadienoyl)-sn-glycero-3-phosphoethanolamine + S-adenosyl-L-methionine = 1,2-di-(9Z,12Z-octadecadienoyl)-sn-glycero-3-phospho-N-methylethanolamine + S-adenosyl-L-homocysteine + H(+) [RHEA:70739]
  1-hexadecanoyl-2-(4Z,7Z,10Z,13Z,16Z,19Z-docosahexaenoyl)-sn-glycero-3-phospho-N-methylethanolamine + S-adenosyl-L-methionine = 1-hexadecanoyl-2-(4Z,7Z,10Z,13Z,16Z,19Z-docosahexaenoyl)-sn-glycero-3-phospho-N,N-dimethylethanolamine + S-adenosyl-L-homocysteine + H(+) [RHEA:70767]
  1,2-di-(9Z-octadecenoyl)-sn-glycero-3-phosphoethanolamine + S-adenosyl-L-methionine = 1,2-di-(9Z-octadecenoyl)-sn-glycero-3-phospho-N-methylethanolamine + S-adenosyl-L-homocysteine + H(+) [RHEA:70619]
  1-hexadecanoyl-2-(4Z,7Z,10Z,13Z,16Z,19Z-docosahexaenoyl)-sn-glycero-3-phosphoethanolamine + S-adenosyl-L-methionine = 1-hexadecanoyl-2-(4Z,7Z,10Z,13Z,16Z,19Z-docosahexaenoyl)-sn-glycero-3-phospho-N-methylethanolamine + S-adenosyl-L-homocysteine + H(+) [RHEA:70763]

Pathway: phosphatidylcholine biosynthesis (phospholipid metabolism) in Aleadryas rufinucha.
